Pathway: Fatty acid degradation - Mycolicibacter heraklionensis
KEGG pathway mher00071
Organism: Mycolicibacter heraklionensis (Prokaryotes > Bacteria > Actinomycetota > Mycolicibacter)
Derived from the reference map by orthology, which does not show that the pathway is active here.
Class: Metabolism > Lipid metabolism

## beta-Oxidation (module M00087, complete in this genome)
Step 1: Palmitoyl-CoA => trans-Hexadec-2-enoyl-CoA. Palmitoyl-CoA + FAD <=> trans-Hexadec-2-enoyl-CoA + FADH2 (R01279, EC 1.3.3.6, 1.3.8.7, 1.3.8.8). Catalysed by acyl-CoA oxidase: K3U94_08680; acyl-CoA dehydrogenase: K3U94_01420, K3U94_03915, K3U94_04075, K3U94_04100, K3U94_04690, K3U94_05095, K3U94_06140, K3U94_09925, K3U94_14215, K3U94_16215, K3U94_16245; long-chain-acyl-CoA dehydrogenase: K3U94_09905, K3U94_13930, K3U94_16765.
Step 2: trans-Hexadec-2-enoyl-CoA <=> (S)-3-Hydroxyhexadecanoyl-CoA. (S)-3-Hydroxyhexadecanoyl-CoA <=> trans-Hexadec-2-enoyl-CoA + H2O (R04738, EC 4.2.1.17). Catalysed by enoyl-CoA hydratase: K3U94_05700, K3U94_07765, K3U94_12610, K3U94_15845; 3-hydroxyacyl-CoA dehydrogenase / enoyl-CoA hydratase / 3-hydroxybutyryl-CoA epimerase: K3U94_04235.
Step 3: (S)-3-Hydroxyhexadecanoyl-CoA <=> 3-Oxopalmitoyl-CoA. (S)-3-Hydroxyhexadecanoyl-CoA + NAD+ <=> 3-Oxopalmitoyl-CoA + NADH + H+ (R04737, EC 1.1.1.35). Catalysed by 3-hydroxyacyl-CoA dehydrogenase / enoyl-CoA hydratase / 3-hydroxybutyryl-CoA epimerase: K3U94_04235.
Step 4: 3-Oxopalmitoyl-CoA <=> Tetradecanoyl-CoA + Acetyl-CoA. Tetradecanoyl-CoA + Acetyl-CoA <=> CoA + 3-Oxopalmitoyl-CoA (R03991, EC 2.3.1.16). Catalysed by acetyl-CoA acyltransferase: K3U94_04095, K3U94_06200, K3U94_14495.
Step 5: Tetradecanoyl-CoA => trans-Tetradec-2-enoyl-CoA. Tetradecanoyl-CoA + FAD <=> trans-Tetradec-2-enoyl-CoA + FADH2 (R03990, EC 1.3.3.6, 1.3.8.7, 1.3.8.8). Catalysed by acyl-CoA oxidase: K3U94_08680; acyl-CoA dehydrogenase: K3U94_01420, K3U94_03915, K3U94_04075, K3U94_04100, K3U94_04690, K3U94_05095, K3U94_06140, K3U94_09925, K3U94_14215, K3U94_16215, K3U94_16245; long-chain-acyl-CoA dehydrogenase: K3U94_09905, K3U94_13930, K3U94_16765.
Step 6: trans-Tetradec-2-enoyl-CoA <=> (S)-3-Hydroxytetradecanoyl-CoA. (S)-3-Hydroxytetradecanoyl-CoA <=> trans-Tetradec-2-enoyl-CoA + H2O (R04740, EC 4.2.1.17). Catalysed by enoyl-CoA hydratase: K3U94_05700, K3U94_07765, K3U94_12610, K3U94_15845; 3-hydroxyacyl-CoA dehydrogenase / enoyl-CoA hydratase / 3-hydroxybutyryl-CoA epimerase: K3U94_04235.
Step 7: (S)-3-Hydroxytetradecanoyl-CoA <=> 3-Oxotetradecanoyl-CoA. (S)-3-Hydroxytetradecanoyl-CoA + NAD+ <=> 3-Oxotetradecanoyl-CoA + NADH (R04739, EC 1.1.1.35). Catalysed by 3-hydroxyacyl-CoA dehydrogenase / enoyl-CoA hydratase / 3-hydroxybutyryl-CoA epimerase: K3U94_04235.
Step 8: 3-Oxotetradecanoyl-CoA <=> Lauroyl-CoA + Acetyl-CoA. Lauroyl-CoA + Acetyl-CoA <=> CoA + 3-Oxotetradecanoyl-CoA (R03858, EC 2.3.1.16). Catalysed by acetyl-CoA acyltransferase: K3U94_04095, K3U94_06200, K3U94_14495.
Step 9: Lauroyl-CoA => 2-trans-Dodecenoyl-CoA. Lauroyl-CoA + FAD <=> 2-trans-Dodecenoyl-CoA + FADH2 (R03857, EC 1.3.3.6, 1.3.8.7, 1.3.8.8). Catalysed by acyl-CoA oxidase: K3U94_08680; acyl-CoA dehydrogenase: K3U94_01420, K3U94_03915, K3U94_04075, K3U94_04100, K3U94_04690, K3U94_05095, K3U94_06140, K3U94_09925, K3U94_14215, K3U94_16215, K3U94_16245; long-chain-acyl-CoA dehydrogenase: K3U94_09905, K3U94_13930, K3U94_16765.
Step 10: 2-trans-Dodecenoyl-CoA <=> (S)-3-Hydroxydodecanoyl-CoA. (S)-3-Hydroxydodecanoyl-CoA <=> 2-trans-Dodecenoyl-CoA + H2O (R04170, EC 4.2.1.17). Catalysed by enoyl-CoA hydratase: K3U94_05700, K3U94_07765, K3U94_12610, K3U94_15845; 3-hydroxyacyl-CoA dehydrogenase / enoyl-CoA hydratase / 3-hydroxybutyryl-CoA epimerase: K3U94_04235.
Step 11: (S)-3-Hydroxydodecanoyl-CoA <=> 3-Oxododecanoyl-CoA. (S)-3-Hydroxydodecanoyl-CoA + NAD+ <=> 3-Oxododecanoyl-CoA + NADH + H+ (R04741, EC 1.1.1.35). Catalysed by 3-hydroxyacyl-CoA dehydrogenase / enoyl-CoA hydratase / 3-hydroxybutyryl-CoA epimerase: K3U94_04235.
Step 12: 3-Oxododecanoyl-CoA <=> Decanoyl-CoA + Acetyl-CoA. Decanoyl-CoA + Acetyl-CoA <=> CoA + 3-Oxododecanoyl-CoA (R04742, EC 2.3.1.16). Catalysed by acetyl-CoA acyltransferase: K3U94_04095, K3U94_06200, K3U94_14495.
Step 13: Decanoyl-CoA => trans-Dec-2-enoyl-CoA. Decanoyl-CoA + FAD <=> trans-Dec-2-enoyl-CoA + FADH2 (R04754, EC 1.3.3.6, 1.3.8.7, 1.3.8.8). Catalysed by acyl-CoA oxidase: K3U94_08680; acyl-CoA dehydrogenase: K3U94_01420, K3U94_03915, K3U94_04075, K3U94_04100, K3U94_04690, K3U94_05095, K3U94_06140, K3U94_09925, K3U94_14215, K3U94_16215, K3U94_16245; long-chain-acyl-CoA dehydrogenase: K3U94_09905, K3U94_13930, K3U94_16765.
Step 14: trans-Dec-2-enoyl-CoA <=> (S)-Hydroxydecanoyl-CoA. (S)-Hydroxydecanoyl-CoA <=> trans-Dec-2-enoyl-CoA + H2O (R04744, EC 4.2.1.17). Catalysed by enoyl-CoA hydratase: K3U94_05700, K3U94_07765, K3U94_12610, K3U94_15845; 3-hydroxyacyl-CoA dehydrogenase / enoyl-CoA hydratase / 3-hydroxybutyryl-CoA epimerase: K3U94_04235.
Step 15: (S)-Hydroxydecanoyl-CoA <=> 3-Oxodecanoyl-CoA. Reaction R04743. No gene is listed for this step.
Step 16: 3-Oxodecanoyl-CoA <=> Octanoyl-CoA + Acetyl-CoA. Octanoyl-CoA + Acetyl-CoA <=> CoA + 3-Oxodecanoyl-CoA (R03778, EC 2.3.1.16). Catalysed by acetyl-CoA acyltransferase: K3U94_04095, K3U94_06200, K3U94_14495.
Step 17: Octanoyl-CoA => trans-Oct-2-enoyl-CoA. Octanoyl-CoA + FAD <=> trans-Oct-2-enoyl-CoA + FADH2 (R03777, EC 1.3.3.6, 1.3.8.7, 1.3.8.8). Catalysed by acyl-CoA oxidase: K3U94_08680; acyl-CoA dehydrogenase: K3U94_01420, K3U94_03915, K3U94_04075, K3U94_04100, K3U94_04690, K3U94_05095, K3U94_06140, K3U94_09925, K3U94_14215, K3U94_16215, K3U94_16245; long-chain-acyl-CoA dehydrogenase: K3U94_09905, K3U94_13930, K3U94_16765.
Step 18: trans-Oct-2-enoyl-CoA <=> (S)-3-Hydroxyoctanoyl-CoA. (S)-3-Hydroxyoctanoyl-CoA <=> trans-Oct-2-enoyl-CoA + H2O (R04746, EC 4.2.1.17). Catalysed by enoyl-CoA hydratase: K3U94_05700, K3U94_07765, K3U94_12610, K3U94_15845; 3-hydroxyacyl-CoA dehydrogenase / enoyl-CoA hydratase / 3-hydroxybutyryl-CoA epimerase: K3U94_04235.
Step 19: (S)-3-Hydroxyoctanoyl-CoA <=> 3-Oxooctanoyl-CoA. (S)-3-Hydroxyoctanoyl-CoA + NAD+ <=> 3-Oxooctanoyl-CoA + NADH + H+ (R04745, EC 1.1.1.35). Catalysed by 3-hydroxyacyl-CoA dehydrogenase / enoyl-CoA hydratase / 3-hydroxybutyryl-CoA epimerase: K3U94_04235.
Step 20: 3-Oxooctanoyl-CoA <=> Hexanoyl-CoA + Acetyl-CoA. Hexanoyl-CoA + Acetyl-CoA <=> CoA + 3-Oxooctanoyl-CoA (R04747, EC 2.3.1.16). Catalysed by acetyl-CoA acyltransferase: K3U94_04095, K3U94_06200, K3U94_14495.
Step 21: Hexanoyl-CoA => trans-Hex-2-enoyl-CoA. Hexanoyl-CoA + FAD <=> trans-Hex-2-enoyl-CoA + FADH2 (R04751, EC 1.3.3.6, 1.3.8.7, 1.3.8.8). Catalysed by acyl-CoA oxidase: K3U94_08680; acyl-CoA dehydrogenase: K3U94_01420, K3U94_03915, K3U94_04075, K3U94_04100, K3U94_04690, K3U94_05095, K3U94_06140, K3U94_09925, K3U94_14215, K3U94_16215, K3U94_16245; long-chain-acyl-CoA dehydrogenase: K3U94_09905, K3U94_13930, K3U94_16765.
Step 22: trans-Hex-2-enoyl-CoA <=> (S)-Hydroxyhexanoyl-CoA. (S)-Hydroxyhexanoyl-CoA <=> trans-Hex-2-enoyl-CoA + H2O (R04749, EC 4.2.1.17). Catalysed by enoyl-CoA hydratase: K3U94_05700, K3U94_07765, K3U94_12610, K3U94_15845; 3-hydroxyacyl-CoA dehydrogenase / enoyl-CoA hydratase / 3-hydroxybutyryl-CoA epimerase: K3U94_04235.
Step 23: (S)-Hydroxyhexanoyl-CoA <=> 3-Oxohexanoyl-CoA. (S)-Hydroxyhexanoyl-CoA + NAD+ <=> 3-Oxohexanoyl-CoA + NADH + H+ (R04748, EC 1.1.1.35). Catalysed by 3-hydroxyacyl-CoA dehydrogenase / enoyl-CoA hydratase / 3-hydroxybutyryl-CoA epimerase: K3U94_04235.
Step 24: 3-Oxohexanoyl-CoA <=> Butanoyl-CoA + Acetyl-CoA. Acetyl-CoA + Butanoyl-CoA <=> CoA + 3-Oxohexanoyl-CoA (R01177, EC 2.3.1.16, 2.3.1.9). Catalysed by acetyl-CoA C-acetyltransferase: K3U94_01285, K3U94_04230, K3U94_04910, K3U94_05720, K3U94_07410, K3U94_09725, K3U94_10830, K3U94_11170, K3U94_19320, K3U94_20685, K3U94_20855, K3U94_20950; acetyl-CoA acyltransferase: K3U94_04095, K3U94_06200, K3U94_14495.
Step 25: Butanoyl-CoA => Crotonoyl-CoA. Butanoyl-CoA + FAD <=> FADH2 + Crotonoyl-CoA (R01175, EC 1.3.3.6, 1.3.8.7). Catalysed by acyl-CoA oxidase: K3U94_08680; acyl-CoA dehydrogenase: K3U94_01420, K3U94_03915, K3U94_04075, K3U94_04100, K3U94_04690, K3U94_05095, K3U94_06140, K3U94_09925, K3U94_14215, K3U94_16215, K3U94_16245.
Step 26: Crotonoyl-CoA <=> (S)-3-Hydroxybutanoyl-CoA. (S)-3-Hydroxybutanoyl-CoA <=> Crotonoyl-CoA + H2O (R03026, EC 4.2.1.17). Catalysed by enoyl-CoA hydratase: K3U94_05700, K3U94_07765, K3U94_12610, K3U94_15845; 3-hydroxyacyl-CoA dehydrogenase / enoyl-CoA hydratase / 3-hydroxybutyryl-CoA epimerase: K3U94_04235.
Step 27: (S)-3-Hydroxybutanoyl-CoA <=> Acetoacetyl-CoA. (S)-3-Hydroxybutanoyl-CoA + NAD+ <=> Acetoacetyl-CoA + NADH + H+ (R01975, EC 1.1.1.35). Catalysed by 3-hydroxyacyl-CoA dehydrogenase / enoyl-CoA hydratase / 3-hydroxybutyryl-CoA epimerase: K3U94_04235.
Step 28: Acetoacetyl-CoA <=> Acetyl-CoA. 2 Acetyl-CoA <=> CoA + Acetoacetyl-CoA (R00238, EC 2.3.1.16, 2.3.1.9). Catalysed by acetyl-CoA C-acetyltransferase: K3U94_01285, K3U94_04230, K3U94_04910, K3U94_05720, K3U94_07410, K3U94_09725, K3U94_10830, K3U94_11170, K3U94_19320, K3U94_20685, K3U94_20855, K3U94_20950; acetyl-CoA acyltransferase: K3U94_04095, K3U94_06200, K3U94_14495.

## Further reactions
Hexadecanoic acid <=> Palmitoyl-CoA. ATP + Hexadecanoic acid + CoA <=> AMP + Palmitoyl-CoA + Diphosphate (R01280, EC 6.2.1.3). Catalysed by long-chain-fatty-acid---CoA ligase: K3U94_01605, K3U94_09510, K3U94_18610, K3U94_20665.
(S)-3-Hydroxybutanoyl-CoA <=> (R)-3-Hydroxybutanoyl-CoA (R03276, EC 5.1.2.3). Catalysed by 3-hydroxyacyl-CoA dehydrogenase / enoyl-CoA hydratase / 3-hydroxybutyryl-CoA epimerase: K3U94_04235.
Acyl-carrier protein + Long-chain fatty acid <=> Long-chain acyl-[acyl-carrier protein]. ATP + Long-chain fatty acid + Acyl-carrier protein <=> AMP + Diphosphate + Long-chain acyl-[acyl-carrier protein] (R01406, EC 6.2.1.20). Catalysed by long-chain-fatty-acid--[acyl-carrier-protein] ligase: mbtM (K3U94_08385).
Glutaryl-CoA => Crotonoyl-CoA. Glutaryl-CoA + FAD <=> FADH2 + Crotonoyl-CoA + CO2 (R02487, EC 1.3.8.6). Catalysed by glutaryl-CoA dehydrogenase: K3U94_02160.
Primary alcohol <=> Aldehyde. Primary alcohol + NAD+ <=> Aldehyde + NADH + H+ (R00623, EC 1.1.1.1). Catalysed by alcohol dehydrogenase: K3U94_00735, K3U94_09720, K3U94_13560; S-(hydroxymethyl)glutathione dehydrogenase / alcohol dehydrogenase: K3U94_00905, K3U94_20390; alcohol dehydrogenase, propanol-preferring: K3U94_00405, K3U94_11145.
Aldehyde <=> Fatty acid. Aldehyde + NAD+ + H2O <=> Fatty acid + NADH + H+ (R00631, EC 1.2.1.3). Catalysed by aldehyde dehydrogenase (NAD+): K3U94_22905, K3U94_01145, K3U94_15785, K3U94_19190, K3U94_19685, K3U94_19915, K3U94_20340.
Fatty acid => omega-Hydroxy fatty acid. Fatty acid + Oxygen + 2 Reduced rubredoxin + 2 H+ <=> omega-Hydroxy fatty acid + 2 Oxidized rubredoxin + H2O (R01347, EC 1.14.15.3). Catalysed by alkane 1-monooxygenase: K3U94_21885, K3U94_16975.
Oxidized rubredoxin => Reduced rubredoxin. 2 Reduced rubredoxin + NAD+ + H+ <=> 2 Oxidized rubredoxin + NADH (R02000, EC 1.18.1.3). Catalysed by 3-phenylpropionate/trans-cinnamate dioxygenase ferredoxin reductase component: K3U94_21900, K3U94_09750, K3U94_11175.
Reduced rubredoxin + Alkane => Primary alcohol + Oxidized rubredoxin. Alkane + 2 Reduced rubredoxin + Oxygen + 2 H+ <=> 2 Oxidized rubredoxin + Primary alcohol + H2O (R02281, EC 1.14.15.3). Catalysed by alkane 1-monooxygenase: K3U94_21885, K3U94_16975.

## Modules complete in this genome
beta-Oxidation, acyl-CoA synthesis (M00086)
beta-Oxidation (M00087)
